Fatty acid beta-oxidation in Trema orientale

Class: Lipid metabolism. Proteins placed by automatic annotation (unreviewed entries).

Member: enoyl-CoA hydratase (EC 4.2.1.17); 3-hydroxybutyryl-CoA epimerase (EC 5.1.2.3); Delta(3)-Delta(2)-enoyl-CoA isomerase (EC 5.3.3.8). Genes: TorMFP2 (TorRG33x02_159370, A0A2P5ES19), TorRG33x02_035400 (A0A2P5FT16)
  a (3S)-3-hydroxyacyl-CoA = a (2E)-enoyl-CoA + H2O [RHEA:16105]
  a 4-saturated-(3S)-3-hydroxyacyl-CoA = a (3E)-enoyl-CoA + H2O [RHEA:20724]
  (3S)-3-hydroxybutanoyl-CoA = (3R)-3-hydroxybutanoyl-CoA [RHEA:21760]
  a (3E)-enoyl-CoA = a 4-saturated (2E)-enoyl-CoA [RHEA:45228]
  a (3Z)-enoyl-CoA = a 4-saturated (2E)-enoyl-CoA [RHEA:45900]
Other members. Genes: TorRG33x02_124350 (A0A2P5F219)
